Organism: Cryobacterium tepidiphilum. Proteins placed by automatic annotation (unreviewed entries).

Sub-pathway: D-alanine from L-alanine
Step 1 of 1: alanine racemase (EC 5.1.1.1). Genes: alr (EEJ31_05130, A0A3M8LH57)
  L-alanine = D-alanine [RHEA:20249]

Pathway: D-alanine biosynthesis (amino-acid biosynthesis) in Cryobacterium tepidiphilum.
